A KEGG organism pathway
Organism: Proteus penneri (Prokaryotes > Bacteria > Enterobacteria > Proteus)
Genes are placed on KEGG's reference pathway by orthology. The organism may not use every step.
Only part of this genome's gene assignments is listed here.

## Reactions
  Propanoyl-CoA <=> Propenoyl-CoA. Electron-transferring flavoprotein + Propanoyl-CoA <=> Reduced electron-transferring flavoprotein + Propenoyl-CoA (R04432, EC 1.3.8.1). Catalysed by butyryl-CoA dehydrogenase: I6G31_11965.
  Propenoyl-CoA <=> 3-Hydroxypropionyl-CoA. 3-Hydroxypropionyl-CoA <=> Propenoyl-CoA + H2O (R03045, EC 4.2.1.17). Catalysed by 3-hydroxyacyl-CoA dehydrogenase / enoyl-CoA hydratase / 3-hydroxybutyryl-CoA epimerase: fadJ (I6G31_15835); 3-hydroxyacyl-CoA dehydrogenase / enoyl-CoA hydratase / 3-hydroxybutyryl-CoA epimerase / enoyl-CoA isomerase: fadB (I6G31_07345).
  beta-Alanine => Pantothenate. ATP + (R)-Pantoate + beta-Alanine <=> AMP + Diphosphate + Pantothenate (R02473, EC 6.3.2.1). Catalysed by pantoate--beta-alanine ligase: panC (I6G31_05545).
  L-Aspartate => beta-Alanine. L-Aspartate <=> beta-Alanine + CO2 (R00489, EC 4.1.1.11). Catalysed by aspartate 1-decarboxylase: panD (I6G31_05550).
  3-Ureidopropionate <=> beta-Alanine. 3-Ureidopropionate + H2O <=> beta-Alanine + CO2 + Ammonia (R00905, EC 3.5.1.6). Catalysed by beta-ureidopropionase / N-carbamoyl-L-amino-acid hydrolase: I6G31_05230.
  3-Aminopropanal => beta-Alanine. 3-Aminopropanal + NAD+ + H2O <=> beta-Alanine + NADH + H+ (R00904, EC 1.2.1.3). Catalysed by aldehyde dehydrogenase (NAD+): I6G31_14215.
  4-Aminobutyraldehyde => 4-Aminobutanoate. 4-Aminobutyraldehyde + NAD+ + H2O <=> 4-Aminobutanoate + NADH + H+ (R02549, EC 1.2.1.3). Catalysed by aldehyde dehydrogenase (NAD+): I6G31_14215.

The pathway described above: beta-Alanine metabolism - Proteus penneri
KEGG pathway ppee00410
Class: Metabolism > Metabolism of other amino acids
